Organism: Anopheles merus. Proteins placed by automatic annotation (unreviewed entries).

Member: purine-nucleoside phosphorylase (EC 2.4.2.1). Genes: AMEM007382 (A0A182V1P3)
  guanosine + phosphate = alpha-D-ribose 1-phosphate + guanine [RHEA:13233]
  inosine + phosphate = alpha-D-ribose 1-phosphate + hypoxanthine [RHEA:27646]
  2'-deoxyinosine + phosphate = 2-deoxy-alpha-D-ribose 1-phosphate + hypoxanthine [RHEA:27750]
  2'-deoxyguanosine + phosphate = 2-deoxy-alpha-D-ribose 1-phosphate + guanine [RHEA:27738]
Member: purine-nucleoside phosphorylase (EC 2.4.2.1). Genes: AMEM005684 (A0A182UY61)
  inosine + phosphate = alpha-D-ribose 1-phosphate + hypoxanthine [RHEA:27646]
  guanosine + phosphate = alpha-D-ribose 1-phosphate + guanine [RHEA:13233]
  2'-deoxyguanosine + phosphate = 2-deoxy-alpha-D-ribose 1-phosphate + guanine [RHEA:27738]
  2'-deoxyinosine + phosphate = 2-deoxy-alpha-D-ribose 1-phosphate + hypoxanthine [RHEA:27750]

Pathway: purine nucleoside salvage (purine metabolism) in Anopheles merus.
